Two-component system - Williamsia herbipolensis
KEGG pathway whr02020
Organism: Williamsia herbipolensis (Prokaryotes > Bacteria > Actinomycetota > Williamsia)
Derived from the reference map by orthology, which does not show that the pathway is active here.
Class: Environmental Information Processing > Signal transduction

Two-component signal transduction systems enable bacteria to sense, respond, and adapt to changes in their environment or in their intracellular state. Each two-component system consists of a sensor protein-histidine kinase (HK) and a response regulator (RR). In the prototypical two-component pathway, the sensor HK phosphorylates its own conserved His residue in response to a signal(s) in the environment. Subsequently, the phosphoryl group of HK is transferred onto a specific Asp residue on the RR. The activated RR can then effect changes in cellular physiology, often by regulating gene expression. Two-component pathways thus often enable cells to sense and respond to stimuli by inducing changes in transcription.

[Interactions and regulation (reference wiring, genes placed by orthology)]
  Orthophosphate is linked to OG579_08935 [senX3] (relation type not given).
  OG579_08935 [senX3] activates OG579_08930 [regX3] by phosphorylation.
  OG579_08930 [regX3] induces expression of pstS and OG579_08935 [senX3].
  Potassium cation activates OG579_00580 [kdpD].
  OG579_00580 [kdpD] activates OG579_00585 [kdpE] by phosphorylation.
  OG579_00585 [kdpE] induces expression of kdpA, kdpB and OG579_00575 [kdpC].
  OG579_11800 [desK] activates OG579_11795 [desR] by phosphorylation.
  OG579_19890 [mprB] activates OG579_19885 [mprA] by phosphorylation.
  OG579_19885 [mprA] induces expression of OG579_19895 [pepD]/OG579_05100 [pepD].
  Oxygen is linked to OG579_18745 [prrB] (relation type not given).
  OG579_18745 [prrB] activates OG579_18750 [prrA] by phosphorylation.
  mtrB activates mtrA by phosphorylation.
  mtrA induces expression of dnaA.
  OG579_00620 [glnD] activates OG579_00615 [glnB].

[Genes]
  OG579_20805: alkaline phosphatase D family protein [K01113; EC 3.1.3.1]
  OG579_08935: ATP-binding protein [K07768; EC 2.7.13.3]
  OG579_08930: response regulator transcription factor [K07776]
  pstS (OG579_17975): phosphate ABC transporter substrate-binding protein PstS [K02040]
  OG579_21610: trypsin-like peptidase domain-containing protein [K04771; EC 3.4.21.107]
  OG579_00580: sensor histidine kinase KdpD [K07646; EC 2.7.13.3]
  OG579_00585: response regulator [K07667]
  kdpA (OG579_00565): potassium-transporting ATPase subunit KdpA [K01546]
  kdpB (OG579_00570): potassium-transporting ATPase subunit KdpB [K01547; EC 7.2.2.6]
  OG579_00575: potassium-transporting ATPase subunit C [K01548]
  OG579_02015: heme A synthase [K02259; EC 1.17.99.9]
  OG579_19890: HAMP domain-containing histidine kinase [K07653; EC 2.7.13.3]
  OG579_19885: response regulator transcription factor [K07669]
  OG579_19895: trypsin-like peptidase domain-containing protein [K08372; EC 3.4.21.-]
  OG579_05100: trypsin-like peptidase domain-containing protein [K08372; EC 3.4.21.-]
  mtrB (OG579_06980): MtrAB system histidine kinase MtrB [K07654; EC 2.7.13.3]
  mtrA (OG579_06985): MtrAB system response regulator MtrA [K07670]
  dnaA (OG579_12200): chromosomal replication initiator protein DnaA [K02313]
  OG579_18745: HAMP domain-containing histidine kinase [K07655; EC 2.7.13.3]
  OG579_18750: response regulator transcription factor [K07671]
  OG579_09950: M15 family metallopeptidase [K08641; EC 3.4.13.22]
  OG579_21230: CoA ester lyase [K01644; EC 4.1.3.34]
  OG579_21640: CoA ester lyase [K01644; EC 4.1.3.34]
  OG579_11800: sensor histidine kinase [K07778; EC 2.7.13.3]
  OG579_11795: response regulator transcription factor [K07693]
  OG579_15580: TadA family conjugal transfer-associated ATPase [K02283; EC 7.4.2.8]
  OG579_15585: type II secretion system F family protein [K12510]
  OG579_00620: [protein-PII] uridylyltransferase [K00990; EC 2.7.7.59]
  OG579_00615: P-II family nitrogen regulator [K04751]
  OG579_19425: glutamine synthetase III [K01915; EC 6.3.1.2]
  glnA (OG579_04625): type I glutamate--ammonia ligase [K01915; EC 6.3.1.2]
  glnA (OG579_04655): type I glutamate--ammonia ligase [K01915; EC 6.3.1.2]
  OG579_08070: glutamine synthetase family protein [K01915; EC 6.3.1.2]
  OG579_20665: acetyl-CoA C-acetyltransferase [K00626; EC 2.3.1.9]
  OG579_00050: acetyl-CoA C-acetyltransferase [K00626; EC 2.3.1.9]
  OG579_09310: thiolase domain-containing protein [K00626; EC 2.3.1.9]
  OG579_09330: steroid 3-ketoacyl-CoA thiolase [K00626; EC 2.3.1.9]
  OG579_09475: acetyl-CoA C-acetyltransferase [K00626; EC 2.3.1.9]
  OG579_10660: acetyl-CoA C-acetyltransferase [K00626; EC 2.3.1.9]
  OG579_11000: acetyl-CoA C-acetyltransferase [K00626; EC 2.3.1.9]
  OG579_11760: acetyl-CoA acetyltransferase [K00626; EC 2.3.1.9]
  OG579_10455: cation:dicarboxylase symporter family transporter [K11103]
  OG579_20375: EAL domain-containing protein [K13924; EC 2.1.1.80, 3.1.1.61]
  OG579_15440: Crp/Fnr family transcriptional regulator [K10914]
  glsA (OG579_00020): glutaminase A [K01425; EC 3.5.1.2]
  OG579_17920: cytochrome ubiquinol oxidase subunit I [K00425; EC 7.1.1.7]
  cydB (OG579_17925): cytochrome d ubiquinol oxidase subunit II [K00426; EC 7.1.1.7]
  OG579_04730: low molecular weight phosphotyrosine protein phosphatase [K25307; EC 3.1.3.48]
  OG579_08335: low molecular weight phosphotyrosine protein phosphatase [K25307; EC 3.1.3.48]

[Compounds on the reference map, across all species]
Oxygen; Orthophosphate; L-Glutamate; D-Glucose; Manganese; Oxaloacetate; Zinc cation; Succinate; L-Aspartate; L-Glutamine; Copper; Nitrite; D-Glucose 6-phosphate; Fumarate; (S)-Malate; Citrate; Acetoacetate; CO; Potassium cation; Nitrate; Hydrogen; Nickel; Magnesium cation; Ubiquinone; Nitric oxide; L-Noradrenaline; Nitrogen; L-Adrenaline; Menaquinone; L-Fucose; Trimethylamine N-oxide; Bacitracin; Tetrathionate; (3R)-3-Hydroxydodecanoyl-[acyl-carrier protein]; 2-Demethylmenaquinone; Fe-enterobactin; Vancomycin; Lead; Polymyxin B; N-(3-(S)-Hydroxybutyryl)homoserine lactone; 3-Hydroxy-palmitic acid methyl ester; Ramoplanin A2; Colistin sulfate; Fe3+; AI-2; 3',5'-Cyclic diGMP; CAI-1; 12-Methyltetradecanoic acid; cis-11-Methyl-2-dodecenoic acid; AIP-1; CSP; AIP-2; AIP-3; AIP-4; AgrD1 peptide

[Related pathways]
  Oxidative phosphorylation; Peptidoglycan biosynthesis; Nitrogen metabolism; Bacterial chemotaxis; Flagellar assembly; Bacterial secretion system
